Putrescine degradation in Muntiacus reevesi

Class: Amine and polyamine degradation. Proteins placed by automatic annotation (unreviewed entries).

Sub-pathway: N-acetylputrescine from putrescine
Step 1 of 1: diamine N-acetyltransferase (EC 2.3.1.57). Genes: FD755_016075 (A0A5N3XEZ9)
  an alkane-alpha,omega-diamine + acetyl-CoA = an N-acetylalkane-alpha,omega-diamine + CoA + H(+) [RHEA:11116]
  spermine + acetyl-CoA = N(1)-acetylspermine + CoA + H(+) [RHEA:33099]
  spermidine + acetyl-CoA = N(1)-acetylspermidine + CoA + H(+) [RHEA:28150]
